Pathway: Flavone and flavonol biosynthesis - Cornus florida (flowering dogwood)
KEGG pathway cflo00944
Organism: Cornus florida (flowering dogwood) (Eukaryotes > Plants > Eudicots > Dogwood family)
The steps and any description are KEGG's general ones. This genome's genes are matched to them by orthology.
Only part of this genome's gene assignments is listed here.
Class: Metabolism > Biosynthesis of other secondary metabolites

[Reactions]
* Apigenin => Luteolin. Apigenin + [Reduced NADPH---hemoprotein reductase] + Oxygen <=> Luteolin + [Oxidized NADPH---hemoprotein reductase] + H2O (R06537, EC 1.14.14.82). Catalysed by flavonoid 3'-monooxygenase: 132280929.
* Luteolin => Chrysoeriol. S-Adenosyl-L-methionine + Luteolin <=> S-Adenosyl-L-homocysteine + Chrysoeriol (R03587, EC 2.1.1.42). Catalysed by caffeic acid 3-O-methyltransferase / acetylserotonin O-methyltransferase / flavone 3'-O-methyltransferase: 132282783.
* Kaempferol => Quercetin. Kaempferol + [Reduced NADPH---hemoprotein reductase] + Oxygen <=> Quercetin + [Oxidized NADPH---hemoprotein reductase] + H2O (R06538, EC 1.14.14.82). Catalysed by flavonoid 3'-monooxygenase: 132280929.
